beta-Lactam resistance - Chlamydia abortus AB7
KEGG pathway cabo01501
Organism: Chlamydia abortus AB7 (Prokaryotes > Bacteria > Chlamydiota > Chlamydia)
Genes are placed on KEGG's reference pathway by orthology. The organism may not use every step.
Class: Human Diseases > Drug resistance: antimicrobial

The beta-lactam antibiotics are the most widely used group of antibiotics, which exert their effect by interfering with the structural crosslinking of peptidoglycans in bacterial cell walls. Over the past decades, a rapid increase in the number of beta-lactam-resistant clinical isolates is observed. Bacterial resistance to beta-lactam antibiotics can be achieved by any of the following strategies: producing inactivating enzymes called beta-lactamases, altering the beta-lactam targets of penicillin-binding proteins (PBPs), reducing transport of beta-lactams into the periplasmic space via changes in porins, and using the mechanisms for exclusion of beta-lactams by way of efflux pumps. Resistance may result from intrinsic properties of organisms, through gene mutations, and through plasmid- and transposon-specified genes.

Interactions and regulation (reference wiring, genes placed by orthology)
- beta-Lactam antibiotics inhibits AB7_4051 [ftsI].
- beta-Lactam antibiotics indirectly activates AB7_5881 [oppA] group (AB7_5881 [oppA], AB7_6411 [oppB], AB7_6421 [oppC], AB7_6441 [oppD], AB7_6431 [oppF]).

Genes
- AB7_5881: membrane transport protein, solute-binding component [K15580]
- AB7_6411: putative peptide ABC transport system permease protein [K15581]
- AB7_6421: putative peptide ABC transport system permease protein [K15582]
- AB7_6441: putative peptide ATP-binding component of ABC transporter [K15583]
- AB7_6431: putative peptide ABC transporter [K10823]
- AB7_4051: probable penicillin-binding protein [K03587; EC 3.4.16.4]
